Organism: Virgibacillus indicus. Proteins placed by automatic annotation (unreviewed entries).

Member: beta-ketoacyl-[acyl-carrier-protein] synthase III (EC 2.3.1.180); branched-chain beta-ketoacyl-[acyl-carrier-protein] synthase (EC 2.3.1.300). Genes: fabH (CIL03_05720, A0A265NFS7)
  malonyl-[ACP] + acetyl-CoA + H(+) = 3-oxobutanoyl-[ACP] + CO2 + CoA [RHEA:12080]
  2-methylpropanoyl-CoA + malonyl-[ACP] + H(+) = 4-methyl-3-oxopentanoyl-[ACP] + CO2 + CoA [RHEA:42268]
  butanoyl-CoA + malonyl-[ACP] + H(+) = 3-oxohexanoyl-[ACP] + CO2 + CoA [RHEA:42248]
  hexanoyl-CoA + malonyl-[ACP] + H(+) = 3-oxooctanoyl-[ACP] + CO2 + CoA [RHEA:42256]
  3-methylbutanoyl-CoA + malonyl-[ACP] + H(+) = 5-methyl-3-oxohexanoyl-[ACP] + CO2 + CoA [RHEA:42272]
  propanoyl-CoA + malonyl-[ACP] + H(+) = 3-oxopentanoyl-[ACP] + CO2 + CoA [RHEA:42244]
  (2S)-2-methylbutanoyl-CoA + malonyl-[ACP] + H(+) = (4S)-4-methyl-3-oxohexanoyl-[ACP] + CO2 + CoA [RHEA:42276]
  heptanoyl-CoA + malonyl-[ACP] + H(+) = 3-oxononanoyl-[ACP] + CO2 + CoA [RHEA:42260]
  pentanoyl-CoA + malonyl-[ACP] + H(+) = 3-oxoheptanoyl-[ACP] + CO2 + CoA [RHEA:42252]
Member: 3-oxoacyl-[acyl-carrier-protein] reductase (EC 1.1.1.100). Genes: CIL03_04185 (A0A265NE92)
  a (3R)-hydroxyacyl-[ACP] + NADP(+) = a 3-oxoacyl-[ACP] + NADPH + H(+) [RHEA:17397]
Member: beta-ketoacyl-[acyl-carrier-protein] synthase I (EC 2.3.1.41); beta-ketoacyl-[acyl-carrier-protein] synthase II (EC 2.3.1.179). Genes: fabF (CIL03_15885, A0A265N6D6), fabF (CIL03_05715, A0A265NGT1)
  a fatty acyl-[ACP] + malonyl-[ACP] + H(+) = a 3-oxoacyl-[ACP] + holo-[ACP] + CO2 [RHEA:22836]
  (9Z)-hexadecenoyl-[ACP] + malonyl-[ACP] + H(+) = 3-oxo-(11Z)-octadecenoyl-[ACP] + holo-[ACP] + CO2 [RHEA:55040]
Other members. Genes: accB (CIL03_02385, A0A265NEX5), acpP (CIL03_04180, A0A265NFV1)

Pathway: fatty acid biosynthesis (lipid metabolism) in Virgibacillus indicus.
